# Spliceosome - Candida tropicalis
KEGG pathway ctp03040
Organism: Candida tropicalis (Eukaryotes > Fungi > Ascomycetes > Pichiomycetes)
Genes are placed on KEGG's reference pathway by orthology. The organism may not use every step.
Class: Genetic Information Processing > Transcription

After transcription, eukaryotic mRNA precursors contain protein-coding exons and noncoding introns. In the following splicing, introns are excised and exons are joined by a macromolecular complex, the spliceosome. The standard spliceosome is made up of five small nuclear ribonucleoproteins (snRNPs), U1, U2, U4, U5, and U6 snRNPs, and several spliceosome-associated proteins (SAPs). Spliceosomes are not a simple stable complex, but a dynamic family of particles that assemble on the mRNA precursor and help fold it into a conformation that allows transesterification to proceed. Various spliceosome forms (e.g. A-, B- and C-complexes) have been identified.

## Genes
- CTRG_05692: hypothetical protein [K12811; EC 5.6.2.7]
- CTRG_00129: ATP-dependent RNA helicase SUB2 [K12812; EC 5.6.2.7]
- CTRG_02323: hypothetical protein [K12814; EC 5.6.2.6]
- CTRG_00839: conserved hypothetical protein [K12815; EC 5.6.2.6]
- CTRG_00840: hypothetical protein [K12815; EC 5.6.2.6]
- CTRG_03560: conserved hypothetical protein [K12816]
- CTRG_01091: hypothetical protein [K12817]
- CTRG_06143: pre-mRNA splicing factor ATP-dependent RNA helicase PRP22 [K12818; EC 5.6.2.6]
- CTRG_05687: conserved hypothetical protein [K12819]
- CTRG_02156: pre-mRNA splicing factor ATP-dependent RNA helicase PRP43 [K12820; EC 5.6.2.6]
- CTRG_03150: hypothetical protein [K11086]
- CTRG_05794: conserved hypothetical protein [K11087]
- CTRG_01666: small nuclear ribonucleoprotein Sm D2 [K11096]
- CTRG_02683: small nuclear ribonucleoprotein Sm D3 [K11088]
- CTRG_02990: small nuclear ribonucleoprotein E [K11097]
- CTRG_01437: predicted protein [K11099]
- CTRG_01558: conserved hypothetical protein [K11093]
- CTRG_01791: hypothetical protein [K11095]
- CTRG_00981: conserved hypothetical protein [K12821]
- CTRG_00923: hypothetical protein [K12823; EC 5.6.2.7]
- CTRG_03835: conserved hypothetical protein [K11092]
- CTRG_00025: hypothetical protein [K12825]
- CTRG_03218: hypothetical protein [K12826]
- CTRG_05288: hypothetical protein [K12827]
- CTRG_00426: hypothetical protein [K12828]
- CTRG_05822: predicted protein [K12829]
- CTRG_02218: hypothetical protein [K12830]
- CTRG_01752: hypothetical protein [K12831]
- CTRG_03476: conserved hypothetical protein [K12832]
- CTRG_02127: conserved hypothetical protein [K12833]
- CTRG_01896: pre-mRNA splicing factor ini1 [K12834]
- CTRG_04500: predicted protein [K12836]
- CTRG_04509: hypothetical protein [K12836]
- CTRG_01350: predicted protein [K12837]
- CTRG_00390: hypothetical protein [K12621]
- CTRG_03054: hypothetical protein [K12622]
- CTRG_05004: conserved hypothetical protein [K12623]
- CTRG_01056: hypothetical protein [K12625]
- CTRG_05547: conserved hypothetical protein [K12627]
- CTRG_01306: conserved hypothetical protein [K12843]
- CTRG_05904: predicted protein [K12662]
- CTRG_01798: conserved hypothetical protein [K12844]
- CTRG_02311: NHP2/L7aE family protein [K12845]
- CTRG_03720: conserved hypothetical protein [K12847]
- CTRG_05433: predicted protein [K11984]
- CTRG_01379: predicted protein [K12848]
- CTRG_04097: hypothetical protein [K12851]
- CTRG_01611: conserved hypothetical protein [K12852]
- CTRG_03547: hypothetical protein [K12855]
- CTRG_03042: pre-mRNA splicing factor PRP8 [K12856]
- CTRG_04113: conserved hypothetical protein [K12858; EC 5.6.2.7]
- CTRG_05341: spliceosomal protein DIB1 [K12859]
- CTRG_05612: conserved hypothetical protein [K10599; EC 2.3.2.27]
- CTRG_03423: hypothetical protein [K12860]
- CTRG_06194: hypothetical protein [K12862]
- CTRG_03551: predicted protein [K12863]
- CTRG_03109: heat shock protein SSB1 [K03283]
- CTRG_04728: heat shock protein 70 2 [K03283]
- CTRG_03648: heat shock protein SSA1 [K03283]
- CTRG_02803: conserved hypothetical protein [K06063]
- CTRG_03803: predicted protein [K12867]
- CTRG_04974: predicted protein [K12868]
- CTRG_00454: conserved hypothetical protein [K12869]
- CTRG_05149: conserved hypothetical protein [K12870]
- CTRG_02037: conserved hypothetical protein [K12872]
- CTRG_03372: cell cycle control protein cwf14 [K12873]
- CTRG_04810: eukaryotic initiation factor 4A-12 [K13025; EC 5.6.2.7]
- CTRG_01632: conserved hypothetical protein [K12879]
- CTRG_05350: hypothetical protein [K12880]
- CTRG_03319: predicted protein [K12881]
- CTRG_02478: predicted protein [K12881]
- CTRG_03155: hypothetical protein [K12882]
- CTRG_04482: conserved hypothetical protein [K12883]
